XMP biosynthesis via de novo pathway in Cellulomonas marina

Class: Purine metabolism. Proteins placed by automatic annotation (unreviewed entries).

Sub-pathway: XMP from IMP
Step 1 of 1: IMP dehydrogenase (EC 1.1.1.205). Genes: guaB (SAMN05421867_105228, A0A1I0XST4)
  IMP + NAD(+) + H2O = XMP + NADH + H(+) [RHEA:11708]
